Pathway: Inositol phosphate metabolism - Solanum tuberosum (potato)
KEGG pathway sot00562
Organism: Solanum tuberosum (potato) (Eukaryotes > Plants > Eudicots > Nightshade family)
The steps and any description are KEGG's general ones. This genome's genes are matched to them by orthology.
Class: Metabolism > Carbohydrate metabolism

[Inositol phosphate metabolism, Ins(1,3,4)P3 => phytate (module M00132, complete in this genome)]
(1) 1D-myo-Inositol 1,3,4-trisphosphate => 1D-myo-Inositol 1,3,4,6-tetrakisphosphate. ATP + 1D-myo-Inositol 1,3,4-trisphosphate <=> ADP + 1D-myo-Inositol 1,3,4,6-tetrakisphosphate (R03429, EC 2.7.1.159). Catalysed by inositol-1,3,4-trisphosphate 5/6-kinase / inositol-tetrakisphosphate 1-kinase: 102584612, 102598871, 102585707, 102593136, 107060680, IPKA (102577926); inositol-1,3,4-trisphosphate 5/6-kinase: 102587174.
(2) 1D-myo-Inositol 1,3,4,6-tetrakisphosphate => 1D-myo-Inositol 1,3,4,5,6-pentakisphosphate. ATP + 1D-myo-Inositol 1,3,4,6-tetrakisphosphate <=> ADP + 1D-myo-Inositol 1,3,4,5,6-pentakisphosphate (R03478, EC 2.7.1.140). Catalysed by inositol-polyphosphate multikinase: 102599548, IPMK (102577543).
(3) 1D-myo-Inositol 1,3,4,5,6-pentakisphosphate => Phytic acid. Phytic acid + ADP <=> 1D-myo-Inositol 1,3,4,5,6-pentakisphosphate + ATP (R05202, EC 2.7.1.158). Catalysed by inositol-pentakisphosphate 2-kinase: 102599880.

[Inositol phosphate metabolism, PI=> PIP2 => Ins(1,4,5)P3 => Ins(1,3,4,5)P4 (module M00130, partly present)]
(1) 1-Phosphatidyl-D-myo-inositol => 1-Phosphatidyl-1D-myo-inositol 4-phosphate. ATP + 1-Phosphatidyl-D-myo-inositol <=> ADP + 1-Phosphatidyl-1D-myo-inositol 4-phosphate (R03361, EC 2.7.1.67). Catalysed by phosphatidylinositol 4-kinase A: 102594185; phosphatidylinositol 4-kinase B: PI4KI (102577605).
(2) 1-Phosphatidyl-1D-myo-inositol 4-phosphate => 1-Phosphatidyl-D-myo-inositol 4,5-bisphosphate. ATP + 1-Phosphatidyl-1D-myo-inositol 4-phosphate <=> ADP + 1-Phosphatidyl-D-myo-inositol 4,5-bisphosphate (R03469, EC 2.7.1.68). Catalysed by 1-phosphatidylinositol-4-phosphate 5-kinase: 102578988, 102584859, 102598119, 102595995, 102585168, 102592471, 102585270, 102578544.
(3) 1-Phosphatidyl-D-myo-inositol 4,5-bisphosphate => D-myo-Inositol 1,4,5-trisphosphate. 1-Phosphatidyl-D-myo-inositol 4,5-bisphosphate + H2O <=> D-myo-Inositol 1,4,5-trisphosphate + 1,2-Diacyl-sn-glycerol (R03435, EC 3.1.4.11). Catalysed by phosphatidylinositol phospholipase C, delta: 102590316, plc3 (102588383), plc2 (102602093), 102596402, PLC1 (102583742), 102603424.
(4) D-myo-Inositol 1,4,5-trisphosphate => 1D-myo-Inositol 1,3,4,5-tetrakisphosphate. Reaction R03433. No gene is listed for this step.

[Further reactions]
  1D-myo-Inositol 1,3,4,5-tetrakisphosphate => 1D-myo-Inositol 1,3,4-trisphosphate. 1D-myo-Inositol 1,3,4,5-tetrakisphosphate + H2O <=> 1D-myo-Inositol 1,3,4-trisphosphate + Orthophosphate (R03430, EC 3.1.3.56). Catalysed by type I inositol polyphosphate 5-phosphatase IP5P1/2: 102598120.
  1D-myo-Inositol 1,3,4-trisphosphate => D-myo-Inositol 3,4-bisphosphate. 1D-myo-Inositol 1,3,4-trisphosphate + H2O <=> D-myo-Inositol 3,4-bisphosphate + Orthophosphate (R03427, EC 3.1.3.57). Catalysed by 3'(2'), 5'-bisphosphate nucleotidase / inositol polyphosphate 1-phosphatase: 102601366.
  1D-myo-Inositol 3-phosphate => myo-Inositol. 1D-myo-Inositol 3-phosphate + H2O <=> myo-Inositol + Orthophosphate (R01187, EC 3.1.3.25). Catalysed by myo-inositol-1(or 4)-monophosphatase: 102602013; inositol-phosphate phosphatase / L-galactose 1-phosphate phosphatase: 102601018, 102594242, 102601710; inositol-phosphate phosphatase / L-galactose 1-phosphate phosphatase / histidinol-phosphatase: 102589172, 107060700.
  1-Phosphatidyl-D-myo-inositol => Inositol 1-phosphate. 1-Phosphatidyl-D-myo-inositol + H2O <=> Inositol 1-phosphate + 1,2-Diacyl-sn-glycerol (R03332, EC 3.1.4.11, 3.1.4.3). Catalysed by phospholipase C: 102580356, 102590193, 102598393; phosphatidylinositol phospholipase C, delta: 102590316, plc3, plc2, 102596402, PLC1, 102603424.
  Inositol 1-phosphate => myo-Inositol. Inositol 1-phosphate + H2O <=> myo-Inositol + Orthophosphate (R01185, EC 3.1.3.25). Catalysed by myo-inositol-1(or 4)-monophosphatase: 102602013; inositol-phosphate phosphatase / L-galactose 1-phosphate phosphatase: 102601018, 102594242, 102601710; inositol-phosphate phosphatase / L-galactose 1-phosphate phosphatase / histidinol-phosphatase: 102589172, 107060700.
  3-Oxopropanoate => Acetyl-CoA. 3-Oxopropanoate + CoA + NAD+ <=> Acetyl-CoA + CO2 + NADH + H+ (R00705, EC 1.2.1.18, 1.2.1.27). Catalysed by malonate-semialdehyde dehydrogenase (acetylating) / methylmalonate-semialdehyde dehydrogenase: 102600700.
  3-Oxopropanoate => Acetyl-CoA. 3-Oxopropanoate + CoA + NADP+ <=> Acetyl-CoA + CO2 + NADPH + H+ (R00706, EC 1.2.1.18). Catalysed by malonate-semialdehyde dehydrogenase (acetylating) / methylmalonate-semialdehyde dehydrogenase: 102600700.
  Glycerone phosphate => D-Glyceraldehyde 3-phosphate. D-Glyceraldehyde 3-phosphate <=> Glycerone phosphate (R01015, EC 5.3.1.1). Catalysed by triosephosphate isomerase (TIM): 102587260, 102601486, 102577900, 102583463.
  myo-Inositol => D-Glucuronate. myo-Inositol + Oxygen <=> D-Glucuronate + H2O (R01184, EC 1.13.99.1). Catalysed by inositol oxygenase: 102590109, 102581550, 102582224, 102581516.
  myo-Inositol => 1-Phosphatidyl-D-myo-inositol. CDP-diacylglycerol + myo-Inositol <=> CMP + 1-Phosphatidyl-D-myo-inositol (R01802, EC 2.7.8.11). Catalysed by CDP-diacylglycerol--inositol 3-phosphatidyltransferase: 102577577.
  1-Phosphatidyl-D-myo-inositol => 1-Phosphatidyl-1D-myo-inositol 3-phosphate. ATP + 1-Phosphatidyl-D-myo-inositol <=> ADP + 1-Phosphatidyl-1D-myo-inositol 3-phosphate (R03362, EC 2.7.1.137). Catalysed by phosphatidylinositol 3-kinase: 102588478.
  1-Phosphatidyl-1D-myo-inositol 3-phosphate => 1-Phosphatidyl-D-myo-inositol. 1-Phosphatidyl-1D-myo-inositol 3-phosphate + H2O <=> 1-Phosphatidyl-D-myo-inositol + Orthophosphate (R03363, EC 3.1.3.67). Catalysed by phosphatidylinositol-3,4,5-trisphosphate 3-phosphatase and dual-specificity protein phosphatase PTEN: 102604410, 102581182, 102605570.
  Phosphatidylinositol-3,4,5-trisphosphate => 1-Phosphatidyl-D-myo-inositol 4,5-bisphosphate. Phosphatidylinositol-3,4,5-trisphosphate + H2O <=> 1-Phosphatidyl-D-myo-inositol 4,5-bisphosphate + Orthophosphate (R04513, EC 3.1.3.67). Catalysed by phosphatidylinositol-3,4,5-trisphosphate 3-phosphatase and dual-specificity protein phosphatase PTEN: 102604410, 102581182, 102605570.
  1-Phosphatidyl-1D-myo-inositol 3-phosphate => 1-Phosphatidyl-1D-myo-inositol 3,5-bisphosphate. ATP + 1-Phosphatidyl-1D-myo-inositol 3-phosphate <=> ADP + 1-Phosphatidyl-1D-myo-inositol 3,5-bisphosphate (R05802, EC 2.7.1.150). Catalysed by 1-phosphatidylinositol-3-phosphate 5-kinase: 102579931, 102588439, 102589738, 102598631, 102599943, 102587453, 102580462.
  1-Phosphatidyl-1D-myo-inositol 3,5-bisphosphate => 1-Phosphatidyl-1D-myo-inositol 5-phosphate. 1-Phosphatidyl-1D-myo-inositol 3,5-bisphosphate + H2O <=> 1-Phosphatidyl-1D-myo-inositol 5-phosphate + Orthophosphate (R10928, EC 3.1.3.95). Catalysed by myotubularin-related protein 1/2: 102582140.
  1-Phosphatidyl-1D-myo-inositol 3,5-bisphosphate => 1-Phosphatidyl-1D-myo-inositol 3-phosphate. 1-Phosphatidyl-1D-myo-inositol 3,5-bisphosphate + H2O <=> 1-Phosphatidyl-1D-myo-inositol 3-phosphate + Orthophosphate (R12124, EC 3.1.3.-). Catalysed by phosphatidylinositol 3,5-bisphosphate 5-phosphatase: 102590842, 102585120, 102597424, 102591516.
  1-Phosphatidyl-1D-myo-inositol 4-phosphate => 1-Phosphatidyl-D-myo-inositol. 1-Phosphatidyl-1D-myo-inositol 4-phosphate + H2O <=> 1-Phosphatidyl-D-myo-inositol + Orthophosphate (R11680, EC 3.1.3.-). Catalysed by phosphatidylinositol 4-phosphatase: 102593300, 102591957, 102581090.
  myo-Inositol => 1D-myo-Inositol 3-phosphate. ATP + myo-Inositol <=> ADP + 1D-myo-Inositol 3-phosphate (R07279, EC 2.7.1.64). Catalysed by 1D-myo-inositol 3-kinase: 102588803.
  D-myo-Inositol 1,4,5-trisphosphate => 1D-myo-Inositol 1,4-bisphosphate. D-myo-Inositol 1,4,5-trisphosphate + H2O <=> 1D-myo-Inositol 1,4-bisphosphate + Orthophosphate (R03394, EC 3.1.3.56). Catalysed by type I inositol polyphosphate 5-phosphatase IP5P1/2: 102598120.
  1D-myo-Inositol 1,4-bisphosphate => myo-Inositol 4-phosphate. 1D-myo-Inositol 1,4-bisphosphate + H2O <=> myo-Inositol 4-phosphate + Orthophosphate (R03393, EC 3.1.3.57). Catalysed by 3'(2'), 5'-bisphosphate nucleotidase / inositol polyphosphate 1-phosphatase: 102601366.
  myo-Inositol 4-phosphate => myo-Inositol. myo-Inositol 4-phosphate + H2O <=> myo-Inositol + Orthophosphate (R01186, EC 3.1.3.25). Catalysed by myo-inositol-1(or 4)-monophosphatase: 102602013; inositol-phosphate phosphatase / L-galactose 1-phosphate phosphatase: 102601018, 102594242, 102601710; inositol-phosphate phosphatase / L-galactose 1-phosphate phosphatase / histidinol-phosphatase: 102589172, 107060700.
  D-myo-Inositol 1,4,5-trisphosphate => 1D-myo-Inositol 1,4,5,6-tetrakisphosphate. ATP + D-myo-Inositol 1,4,5-trisphosphate <=> ADP + 1D-myo-Inositol 1,4,5,6-tetrakisphosphate (R05800, EC 2.7.1.151). Catalysed by inositol-polyphosphate multikinase: 102599548, IPMK.
  1D-myo-Inositol 1,4,5,6-tetrakisphosphate => 1D-myo-Inositol 1,3,4,5,6-pentakisphosphate. ATP + 1D-myo-Inositol 1,4,5,6-tetrakisphosphate <=> ADP + 1D-myo-Inositol 1,3,4,5,6-pentakisphosphate (R05801, EC 2.7.1.151). Catalysed by inositol-polyphosphate multikinase: 102599548, IPMK.
  1D-myo-Inositol 1,3,4,5-tetrakisphosphate => D-myo-Inositol 1,4,5-trisphosphate. 1D-myo-Inositol 1,3,4,5-tetrakisphosphate + H2O <=> D-myo-Inositol 1,4,5-trisphosphate + Orthophosphate (R03434, EC 3.1.3.62). Catalysed by multiple inositol-polyphosphate phosphatase / 2,3-bisphosphoglycerate 3-phosphatase: 102580208, 102582317.
  1D-myo-Inositol 1,3,4-trisphosphate => 1D-myo-Inositol 1,3,4,5-tetrakisphosphate. ATP + 1D-myo-Inositol 1,3,4-trisphosphate <=> ADP + 1D-myo-Inositol 1,3,4,5-tetrakisphosphate (R03428, EC 2.7.1.159). Catalysed by inositol-1,3,4-trisphosphate 5/6-kinase / inositol-tetrakisphosphate 1-kinase: 102584612, 102598871, 102585707, 102593136, 107060680, IPKA; inositol-1,3,4-trisphosphate 5/6-kinase: 102587174.
  1D-myo-Inositol 3,4,5,6-tetrakisphosphate <=> 1D-myo-Inositol 1,3,4,5,6-pentakisphosphate. ATP + 1D-myo-Inositol 3,4,5,6-tetrakisphosphate <=> ADP + 1D-myo-Inositol 1,3,4,5,6-pentakisphosphate (R03479, EC 2.7.1.134). Catalysed by inositol-1,3,4-trisphosphate 5/6-kinase / inositol-tetrakisphosphate 1-kinase: 102584612, 102598871, 102585707, 102593136, 107060680, IPKA.
  D-Glucose 6-phosphate <=> 1D-myo-Inositol 3-phosphate (R07324, EC 5.5.1.4). Catalysed by myo-inositol-1-phosphate synthase: 102577590, 102598817.

[Modules complete in this genome]
  Inositol phosphate metabolism, Ins(1,3,4)P3 => phytate (M00132)
  UDP-GlcA biosynthesis, myo-inositol => GlcA => UDP-GlcA (M00994)
